Purine and Pyrimidine Biosynthesis in Cellulophaga fucicola DSM 24786
Subsystem of EMBL GEMs Cellulophaga fucicola DSM 24786, a genome-scale metabolic model of Cellulophaga fucicola DSM 24786. It holds 23 reactions and 21 genes.
The model file names no subsystems; reactions are grouped by the subsystem or pathway that their identifiers have in BiGG, VMH, KEGG or MetaCyc, so a group may be only a fragment of its pathway.

1. Adenylosuccinate synthase (ADSS), EC 6.3.4.4
   L-Aspartate + GTP + IMP => N6-(1,2-Dicarboxyethyl)-AMP + GDP + 2 H+ + Phosphate  (cytosol)
   Genes: WP_072302695.1

2. Adenylsuccinate lyase (ADSL1r), EC 4.3.2.2
   N6-(1,2-Dicarboxyethyl)-AMP <=> AMP + Fumarate  (cytosol)
   Genes: WP_072301779.1

3. Adenylosuccinate lyase (ADSL2r), EC 4.3.2.2
   (S)-2-[5-Amino-1-(5-phospho-D-ribosyl)imidazole-4-carboxamido]succinate <=> 5-Amino-1-(5-Phospho-D-ribosyl)imidazole-4-carboxamide + Fumarate  (cytosol)
   Genes: WP_072301779.1

4. Phosphoribosylaminoimidazolecarboxamide formyltransferase (AICART), EC 2.1.2.3
   10-Formyltetrahydrofolate + 5-Amino-1-(5-Phospho-D-ribosyl)imidazole-4-carboxamide <=> 5-Formamido-1-(5-phospho-D-ribosyl)imidazole-4-carboxamide + 5,6,7,8-Tetrahydrofolate  (cytosol)
   Genes: WP_072304606.1

5. IMP cyclohydrolase (IMPC), EC 3.5.4.10
   H2O + IMP <=> 5-Formamido-1-(5-phospho-D-ribosyl)imidazole-4-carboxamide  (cytosol)
   Genes: WP_072304606.1

6. Phosphoribosylglycinamide formyltransferase (GARFT), EC 2.1.2.2
   10-Formyltetrahydrofolate + N1-(5-Phospho-D-ribosyl)glycinamide <=> N2-Formyl-N1-(5-phospho-D-ribosyl)glycinamide + H+ + 5,6,7,8-Tetrahydrofolate  (cytosol)
   Genes: WP_072303977.1

7. Phosphoribosylformylglycinamidine synthase (PRFGS), EC 6.3.5.3
   ATP + N2-Formyl-N1-(5-phospho-D-ribosyl)glycinamide + L-Glutamine + H2O => ADP + 2-(Formamido)-N1-(5-phospho-D-ribosyl)acetamidine + L-Glutamate + H+ + Phosphate  (cytosol)
   Genes: WP_072301857.1

8. Phosphoribosylaminoimidazole synthase (PRAIS), EC 6.3.3.1
   ATP + 2-(Formamido)-N1-(5-phospho-D-ribosyl)acetamidine => ADP + 5-amino-1-(5-phospho-D-ribosyl)imidazole + 2 H+ + Phosphate  (cytosol)
   Genes: WP_072304136.1 or WP_072304812.1

9. Aspartate carbamoyltransferase (ASPCT), EC 2.1.3.2
   L-Aspartate + Carbamoyl phosphate => N-Carbamoyl-L-aspartate + H+ + Phosphate  (cytosol)
   Genes: WP_072302861.1

10. Dihydroorotase (DHORTS), EC 3.5.2.3
   (S)-Dihydroorotate + H2O <=> N-Carbamoyl-L-aspartate + H+  (cytosol)
   Genes: WP_072302026.1 or WP_072304470.1

11. CTP synthase (glutamine) (CTPS2), EC 6.3.4.2
   ATP + L-Glutamine + H2O + UTP => ADP + CTP + L-Glutamate + 2 H+ + Phosphate  (cytosol)
   Genes: WP_072302777.1

12. Dihydoorotic acid dehydrogenase (quinone8) (DHORD2)
   (S)-Dihydroorotate + Ubiquinone-8 => Orotate + Ubiquinol-8  (cytosol)
   Genes: WP_072302743.1

13. Orotate phosphoribosyltransferase (ORPT), EC 2.4.2.10
   Orotidine 5'-phosphate + Diphosphate <=> Orotate + 5-Phospho-alpha-D-ribose 1-diphosphate  (cytosol)
   Genes: WP_072304972.1

14. Glutamine phosphoribosyldiphosphate amidotransferase (GLUPRT), EC 2.4.2.14
   L-Glutamine + H2O + 5-Phospho-alpha-D-ribose 1-diphosphate => L-Glutamate + Diphosphate + 5-Phospho-beta-D-ribosylamine  (cytosol)
   Genes: WP_072303974.1

15. Phosphoribosylglycinamide synthase (PRAGSr), EC 6.3.4.13
   ATP + Glycine + 5-Phospho-beta-D-ribosylamine <=> ADP + N1-(5-Phospho-D-ribosyl)glycinamide + H+ + Phosphate  (cytosol)
   Genes: WP_072302143.1 or WP_072304136.1

16. Dihydroorotic acid (menaquinone-8) (DHORD5)
   (S)-Dihydroorotate + Menaquinone 8 => Menaquinol 8 + Orotate  (cytosol)
   Genes: WP_072302743.1

17. Dihydoorotic acid dehydrogenase  irreversible (DHORDi), EC 1.3.99.11
   (S)-Dihydroorotate + O2 => Hydrogen peroxide + Orotate  (cytosol)
   Genes: WP_072302743.1

18. IMP dehydrogenase (IMPD), EC 1.1.1.205
   H2O + IMP + NAD+ => H+ + NADH + Xanthosine 5'-phosphate  (cytosol)
   Genes: WP_072302735.1 or WP_072303279.1

19. GMP synthase (GMPS), EC 6.3.5.2
   ATP + Ammonium + Xanthosine 5'-phosphate => AMP + GMP + 2 H+ + Diphosphate  (cytosol)
   Genes: WP_072302781.1

20. Guanylate kinase  GMPdATP (GK2), EC 2.7.4.8
   DATP + GMP <=> DADP + GDP  (cytosol)
   Genes: WP_072303610.1

21. GMP synthase (GMPS2), EC 6.3.5.2
   ATP + L-Glutamine + H2O + Xanthosine 5'-phosphate => AMP + L-Glutamate + GMP + 2 H+ + Diphosphate  (cytosol)
   Genes: WP_072302781.1

22. Orotidine-5'-phosphate decarboxylase (OMPDC), EC 4.1.1.23
   H+ + Orotidine 5'-phosphate => CO2 + UMP  (cytosol)
   Genes: WP_072304805.1

23. Phosphoribosylaminoimidazolesuccinocarboxamide synthase (PRASCSi), EC 6.3.2.6
   5-amino-1-(5-phospho-D-ribosyl)imidazole-4-carboxylate + L-Aspartate + ATP => (S)-2-[5-Amino-1-(5-phospho-D-ribosyl)imidazole-4-carboxamido]succinate + ADP + H+ + Phosphate  (cytosol)
   Genes: WP_072302508.1